Glutathione biosynthesis in Planococcus versutus

Class: Sulfur metabolism. Proteins placed by automatic annotation (unreviewed entries).

Sub-pathway: glutathione from L-cysteine and L-glutamate
Step 1 of 2: glutamate--cysteine ligase (EC 6.3.2.2); glutathione synthase (EC 6.3.2.3). Genes: gshAB (I858_014350, A0A1B1S4U8)
  L-cysteine + L-glutamate + ATP = gamma-L-glutamyl-L-cysteine + ADP + phosphate + H(+) [RHEA:13285]
  gamma-L-glutamyl-L-cysteine + glycine + ATP = glutathione + ADP + phosphate + H(+) [RHEA:13557]
